Organism: Albidovulum denitrificans. Proteins placed by automatic annotation (unreviewed entries).

Sub-pathway: glutathione from L-cysteine and L-glutamate
Step 2 of 2: glutathione synthase (EC 6.3.2.3). Genes: gshB (LX70_02346, A0A2S8S7I8)
  gamma-L-glutamyl-L-cysteine + glycine + ATP = glutathione + ADP + phosphate + H(+) [RHEA:13557]

Pathway: glutathione biosynthesis (sulfur metabolism) in Albidovulum denitrificans.
